Organism: Samsonia erythrinae. Proteins placed by automatic annotation (unreviewed entries).

Sub-pathway: 2-amino-4-hydroxy-6-hydroxymethyl-7,8-dihydropteridine diphosphate from 7,8-dihydroneopterin triphosphate
Step 3 of 4: dihydroneopterin aldolase (EC 4.1.2.25); 7,8-dihydroneopterin epimerase (EC 5.1.99.8). Genes: EDC54_11026 (A0A4R3VGN6)
  7,8-dihydroneopterin = 6-hydroxymethyl-7,8-dihydropterin + glycolaldehyde [RHEA:10540]
  7,8-dihydroneopterin = 7,8-dihydromonapterin [RHEA:45328]

Sub-pathway: 7,8-dihydrofolate from 2-amino-4-hydroxy-6-hydroxymethyl-7,8-dihydropteridine diphosphate and 4-aminobenzoate
Step 1 of 2: dihydropteroate synthase (EC 2.5.1.15). Genes: EDC54_102298 (A0A4R3VMF0)
  (7,8-dihydropterin-6-yl)methyl diphosphate + 4-aminobenzoate = 7,8-dihydropteroate + diphosphate [RHEA:19949]
Step 2 of 2: tetrahydrofolate synthase (EC 6.3.2.17); dihydrofolate synthase (EC 6.3.2.12). Genes: EDC54_103282 (A0A4R3VQP5)
  (6S)-5,6,7,8-tetrahydrofolyl-(gamma-L-Glu)(n) + L-glutamate + ATP = (6S)-5,6,7,8-tetrahydrofolyl-(gamma-L-Glu)(n+1) + ADP + phosphate + H(+) [RHEA:10580]
  7,8-dihydropteroate + L-glutamate + ATP = 7,8-dihydrofolate + ADP + phosphate + H(+) [RHEA:23584]
  (6R)-5,10-methylenetetrahydrofolyl-(gamma-L-Glu)(n) + L-glutamate + ATP = (6R)-5,10-methylenetetrahydrofolyl-(gamma-L-Glu)(n+1) + ADP + phosphate + H(+) [RHEA:51912]
  10-formyltetrahydrofolyl-(gamma-L-Glu)(n) + L-glutamate + ATP = 10-formyltetrahydrofolyl-(gamma-L-Glu)(n+1) + ADP + phosphate + H(+) [RHEA:51904]

Sub-pathway: 5,6,7,8-tetrahydrofolate from 7,8-dihydrofolate
Step 1 of 1: dihydrofolate reductase (EC 1.5.1.3). Genes: EDC54_106159 (A0A4R3VQB5)
  (6S)-5,6,7,8-tetrahydrofolate + NADP(+) = 7,8-dihydrofolate + NADPH + H(+) [RHEA:15009]

Not placed at a step:
Other members. Genes: EDC54_11427 (A0A4R3VID2)

Pathway: tetrahydrofolate biosynthesis (cofactor biosynthesis) in Samsonia erythrinae.
